Lelliottia_amnigena_S28_bc28__testmultiplegenomes_RAST_fbamodel_SEED_model (TheMEMOLab/SalmonMicrobialGenomeAtlas_SMGA): Peptidoglycan biosynthesis
Organism: Lelliottia amnigena
7 reactions and 6 genes.
The model file names no subsystems; reactions are grouped by the subsystem or pathway that their identifiers have in BiGG, VMH, KEGG or MetaCyc, so a group may be only a fragment of its pathway.

1. UDP-N-acetylmuramoyl-L-alanyl-D-glutamyl-L-lysine:alanyl-D-alanine, EC 6.3.2.10
   ATP + Ala-Ala + UDP-N-acetylmuramoyl-L-alanyl-gamma-D-glutamyl-L-lysine → ADP + Phosphate + H+ + UDPMurAc(oyl-L-Ala-D-gamma-Glu-L-Lys-D-Ala-D-Ala)  (cytosol_0)
   Genes: Lelliottia_amnigena_S28_bc28__testmultiplegenomes.RAST.CDS.1582

2. UDPMurAcoyl L Ala D gamma Glu L Lys D Ala D Ala undecaprenyl phosphate phospho N acetylmuramoyl pentapeptide transferase, EC 2.7.8.13
   Undecaprenylphosphate + UDPMurAc(oyl-L-Ala-D-gamma-Glu-L-Lys-D-Ala-D-Ala) ⇌ UMP + MurAc(oyl-L-Ala-D-gamma-Glu-L-Lys-D-Ala-D-Ala)-diphospho- undecaprenol  (cytosol_0)
   Genes: Lelliottia_amnigena_S28_bc28__testmultiplegenomes.RAST.CDS.1581

3. UDP N acetylmuramoyl L alanyl gamma D glutamyl meso 2 6 diaminopimeloyl D alanyl D alanine undecaprenyl phosphate phospho N acetylmuramoyl pentapeptide transferase, EC 2.7.8.13
   Undecaprenylphosphate + UDP-N-acetylmuramoyl-L-alanyl-D-glutamyl-6-carboxy-L-lysyl-D-alanyl- D-alanine ⇌ UMP + Undecaprenyl-diphospho-N-acetylmuramoyl-L-alanyl-D-glutamyl-meso-2-6-diaminopimeloyl-D-alanyl-D-alanine  (cytosol_0)
   Genes: Lelliottia_amnigena_S28_bc28__testmultiplegenomes.RAST.CDS.1581

4. UDP N acetyl D glucosamine undecaprenyl diphospho N acetylmuramoyl L alanyl gamma D glutamyl meso 2 6 diaminopimeloyl D alanyl D alanine 4 beta N acetylglucosaminlytransferase, EC 2.4.1.227
   UDP-N-acetylglucosamine + Undecaprenyl-diphospho-N-acetylmuramoyl-L-alanyl-D-glutamyl-meso-2-6-diaminopimeloyl-D-alanyl-D-alanine ⇌ UDP + Undecaprenyl-diphospho-N-acetylmuramoyl--N-acetylglucosamine-L-ala-D-glu-meso-2-6-diaminopimeloyl-D-ala-D-ala  (cytosol_0)
   Genes: Lelliottia_amnigena_S28_bc28__testmultiplegenomes.RAST.CDS.1577 or Lelliottia_amnigena_S28_bc28__testmultiplegenomes.RAST.CDS.1578

5. UDP N acetyl D glucosamine N acetyl alpha D muramyloyl L Ala gamma D Glu L Lys D Ala D Ala diphosphoundecaprenol 4 beta N acetylglucosaminlytransferase, EC 2.4.1.227
   UDP-N-acetylglucosamine + MurAc(oyl-L-Ala-D-gamma-Glu-L-Lys-D-Ala-D-Ala)-diphospho- undecaprenol ⇌ UDP + Undecaprenyl-diphospho-N-acetylmuramoyl-(N-acetylglucosamine)-L-alanyl-gamma-D-glutamyl-L-lysyl-D-alanyl-D-alanine  (cytosol_0)
   Genes: Lelliottia_amnigena_S28_bc28__testmultiplegenomes.RAST.CDS.1578 or Lelliottia_amnigena_S28_bc28__testmultiplegenomes.RAST.CDS.1577

6. Undecaprenyl diphospho N acetylmuramoyl N acetylglucosamine L alanyl gamma D glutamyl L lysyl D alanyl D alanine ammonia ligase ADP forming, EC 6.3.5.-
   ATP + NH3 + Undecaprenyl-diphospho-N-acetylmuramoyl-(N-acetylglucosamine)-L-alanyl-gamma-D-glutamyl-L-lysyl-D-alanyl-D-alanine → ADP + Phosphate + H+ + Undecaprenyl-diphospho-N-acetylmuramoyl-(N-acetylglucosamine)-L-alanyl-D-isoglutaminyl-L-lysyl-D-alanyl-D-alanine  (cytosol_0)
   Genes: Lelliottia_amnigena_S28_bc28__testmultiplegenomes.RAST.CDS.2359

7. Undecaprenyl-diphosphate phosphohydrolase, EC 3.6.1.27
   H2O + Bactoprenyl diphosphate → Phosphate + 2 H+ + Undecaprenylphosphate  (cytosol_0)
   Genes: Lelliottia_amnigena_S28_bc28__testmultiplegenomes.RAST.CDS.3039